Pyridoxal 5'-phosphate biosynthesis in Terrisporobacter othiniensis

Class: Cofactor biosynthesis. Proteins placed by automatic annotation (unreviewed entries).

Member: pyridoxal 5'-phosphate synthase (glutamine hydrolyzing) (EC 4.3.3.6). Genes: pdxS (QX51_12310, A0A0B3WQJ5)
  aldehydo-D-ribose 5-phosphate + D-glyceraldehyde 3-phosphate + L-glutamine = pyridoxal 5'-phosphate + L-glutamate + phosphate + 3 H2O + H(+) [RHEA:31507]
Member: pyridoxal 5'-phosphate synthase (glutamine hydrolyzing) (EC 4.3.3.6); glutaminase (EC 3.5.1.2). Genes: pdxT (QX51_12315, A0A0B3VJ18)
  aldehydo-D-ribose 5-phosphate + D-glyceraldehyde 3-phosphate + L-glutamine = pyridoxal 5'-phosphate + L-glutamate + phosphate + 3 H2O + H(+) [RHEA:31507]
  L-glutamine + H2O = L-glutamate + NH4(+) [RHEA:15889]
